Organism: Rattus norvegicus (translated from human by orthology)

Regulation collected from pathway and interaction resources:
Nrtn activates [this gene product] [CellTalkDB, EMBRACE, Fantom5, HINT, HPMR, HPRD, Ramilowski2015, Reactome, STRING, UniProt, Wang, connectomeDB2020, iTALK; PMID 918280310829012, 9182803, 10829012, 11544105, 29414779, 31392261, 31535977, 9407096, 9192898, 108]
A6KGH0 activates [this gene product] [CellTalkDB, Fantom5, HINT, HPMR, HPRD, Ramilowski2015, Reactome, SIGNOR, STRING, Wang, connectomeDB2020, iTALK; PMID 91828039407096, 9182803, 9407096, 10829012, 941, 9192898]
Ret (Proto-oncogene tyrosine-protein kinase receptor Ret) acts on [this gene product] [Cellinker, HINT; PMID 9883723, 31392261, 31535977]
Artn (Artemin) acts on [this gene product] [CellTalkDB, Cellinker, Reactome; PMID 32196115, 9883723]
Pspn (Persephin) acts on [this gene product] [CellTalkDB, Reactome; PMID 32196115]

Target: Gfra2
Identifier: A0A8I6B3J9